EMBL GEMs Corynebacterium aquilae DSM 44791 S 613: Energy Metabolism
Organism: Corynebacterium aquilae DSM 44791 S 613
4 reactions and 7 genes.
The model file names no subsystems; reactions are grouped by the subsystem or pathway that their identifiers have in BiGG, VMH, KEGG or MetaCyc, so a group may be only a fragment of its pathway.

1. Menaquinone:FAD oxidoreductase (FADMQOR)
   Flavin adenine dinucleotide reduced + Menaquinone 8 → Flavin adenine dinucleotide oxidized + Menaquinol 8  (cytosol)
   Genes: WP_075725830.1 and WP_075725832.1 and WP_084563261.1

2. Hydrogenase (menaquinone8: 2 protons) (HYD2)
   2 H+ [cytosol] + H2 [cytosol] + Menaquinone 8 [cytosol] → Menaquinol 8 [cytosol] + 2 H+ [extracellular space]
   Genes: WP_075724715.1 and WP_075724717.1 and WP_084562671.1

3. NAD:FAD oxidoreductase (NADFADOR)
   Flavin adenine dinucleotide reduced + 2 Nicotinamide adenine dinucleotide + Ferredoxin (reduced form 4:2) ⇌ Flavin adenine dinucleotide oxidized + 2 Nicotinamide adenine dinucleotide - reduced + Ferredoxin (oxidized form 4:2)  (cytosol)
   Genes: WP_075725830.1 and WP_075725832.1

4. Succinate dehydrogenase cytochrome b (SUCD3)
   Flavin adenine dinucleotide reduced + Ubiquinone → Flavin adenine dinucleotide oxidized + Ubiquinol  (cytosol)
   Genes: WP_075727448.1